Gut microbiome atlas model msp_0058: Lysine biosynthesis
Organism: [Ruminococcus] gnavus (metagenomic species pangenome msp_0058)
16 reactions.
The model file names no subsystems; reactions are grouped by the subsystem or pathway that their identifiers have in BiGG, VMH, KEGG or MetaCyc, so a group may be only a fragment of its pathway.

- H2O + Acetyl-CoA + 2-Oxoglutarate => CoA + H+ + Homocitrate in the cytosol. 2-Hydroxybutane-1,2,4-tricarboxylate 2-oxoglutarate-lyase (EC 2.3.3.14, 4.1.3.21), no gene assigned.
- 2-Oxoglutarate + L-2-Aminoadipate <=> L-Glutamate + 2-Oxoadipate in the cytosol. L-2-Aminoadipate:2-oxoglutarate aminotransferase (EC 2.6.1.39), no gene assigned.
- 2-Oxoglutarate + N-acetyl-LL-2,6-diaminopimelate <=> L-Glutamate + L-2-Acetamido-6-oxopimelate in the cytosol. Acetyl-L,L-diaminopimelate aminotransferase (EC 2.6.1.-), no gene assigned.
- 2-Oxoglutarate + N-Succinyl-L-2,6-diaminopimelate <=> L-Glutamate + N-Succinyl-L-2-amino-6-oxopimelate in the cytosol. N-Succinyl-L-2,6-diaminoheptanedioate:2-ocoglytarate (EC 2.6.1.17), no gene assigned.
- H2O + Acetyl-CoA + tetrahydrodipicolinate <=> CoA + L-2-Acetamido-6-oxopimelate in the cytosol. Acetyl-CoA:L-2,3,4,5-tetrahydrodipicolinate N2-acetyltransferase (EC 2.3.1.89), no gene assigned.
- H2O + N-acetyl-LL-2,6-diaminopimelate => Acetate + LL-2,6-Diaminopimelate in the cytosol. N6-Acetyl-LL-2,6-diaminoheptanedioate amidohydrolase (EC 3.5.1.47), no gene assigned.
- H2O + N-Succinyl-L-2,6-diaminopimelate <=> Succinate + LL-2,6-Diaminopimelate in the cytosol. N-Succinyl-LL-2,6-diaminoheptanedioate amidohydrolase (EC 3.5.1.18), no gene assigned.
- LL-2,6-Diaminopimelate <=> meso-2,6-Diaminopimelate in the cytosol. LL-2,6-Diaminoheptanedioate 2-epimerase (EC 5.1.1.7), no gene assigned.
- H+ + meso-2,6-Diaminopimelate => CO2 + L-Lysine in the cytosol. meso-2,6-Diaminoheptanedioate carboxy-lyase (EC 4.1.1.20), no gene assigned.
- NADH + 2-Oxoglutarate + L-Lysine + H+ => H2O + NAD + Saccharopine in the cytosol. N6-(L-1,3-Dicarboxypropyl)-L-lysine:NAD+ oxidoreductase (EC 1.5.1.7), no gene assigned.
- H2O + NADP + meso-2,6-Diaminopimelate <=> NADPH + NH3 + H+ + L-2-Amino-6-oxopimelate in the cytosol. meso-2,6-diaminoheptanedioate:NADP+ oxidoreductase (deaminating) (EC 1.4.1.16), no gene assigned.
- ATP + meso-2,6-Diaminopimelate + UDP-N-acetylmuramoyl-L-alanyl-D-glutamate => ADP + Phosphate + H+ + UDP-N-acetylmuramoyl-L-alanyl-D-gamma-glutamyl-meso-2-6-diaminopimelate in the cytosol. UDP-N-acetylmuramoyl-L-alanyl-D-glutamate:meso-2,6- (EC 6.3.2.13), no gene assigned.
- ATP + Ala-Ala + UDP-N-acetylmuramoyl-L-alanyl-D-gamma-glutamyl-meso-2-6-diaminopimelate => ADP + Phosphate + H+ + UDP-N-acetylmuramoyl-L-alanyl-D-glutamyl-6-carboxy-L-lysyl-D-alanyl- D-alanine in the cytosol. UDP-N-acetylmuramoyl-L-alanyl-D-glutamyl-meso-2,6- (EC 6.3.2.10, 6.3.2.15), no gene assigned.
- 2-Oxoglutarate + LL-2,6-Diaminopimelate => H2O + L-Glutamate + H+ + tetrahydrodipicolinate in the cytosol. LL-2,6-diaminoheptanedioate:2-oxoglutarate aminotransferase (EC 2.6.1.83), no gene assigned.
- NAD + tetrahydrodipicolinate <=> NADH + H+ + Dihydrodipicolinate in the cytosol. 2,3,4,5-Tetrahydrodipicolinate:NAD+ oxidoreductase (EC 1.3.1.26), no gene assigned.
- NADP + tetrahydrodipicolinate <=> NADPH + H+ + Dihydrodipicolinate in the cytosol. 2,3,4,5-Tetrahydrodipicolinate:NADP+ oxidoreductase (EC 1.3.1.26), no gene assigned.